IMP biosynthesis via salvage pathway in Catalinimonas alkaloidigena

Class: Purine metabolism. Proteins placed by automatic annotation (unreviewed entries).

Sub-pathway: IMP from hypoxanthine
Step 1 of 1: hypoxanthine phosphoribosyltransferase (EC 2.4.2.8). Genes: SAMN05421823_104405 (A0A1G9HE66)
  IMP + diphosphate = hypoxanthine + 5-phospho-alpha-D-ribose 1-diphosphate [RHEA:17973]
  GMP + diphosphate = guanine + 5-phospho-alpha-D-ribose 1-diphosphate [RHEA:25424]
